salinosporamide A biosynthesis in Minicystis rosea
Subsystem of Minicystis-rosea (paromita98/RECONSTRUCTION-OF-GENOME-SCALE-METABOLIC-MODEL), a genome-scale metabolic model of Minicystis rosea. It holds 12 reactions and 3 genes.

1. Adenosine:phosphate alpha-D-ribosyltransferase (rxn01138_c0), EC 2.4.2.1
   Phosphate + Adenosine <=> Adenine + Ribose 1-phosphate  (cytosol)
   Genes: NZ_CP016211_1_1709716_1709021 or NZ_CP016211_1_8798448_8799242

2. Deoxyadenosine:orthophosphate ribosyltransferase (rxn01859_c0), EC 2.4.2.1
   Phosphate + Deoxyadenosine <=> Adenine + deoxyribose-1-phosphate  (cytosol)
   Genes: NZ_CP016211_1_1709716_1709021 or NZ_CP016211_1_8798448_8799242

3. Deoxyguanosine:orthophosphate ribosyltransferase (rxn01446_c0), EC 2.4.2.2, 2.4.2.4
   Phosphate + Deoxyguanosine <=> Guanine + deoxyribose-1-phosphate  (cytosol)
   Genes: NZ_CP016211_1_1277712_1276417 or NZ_CP016211_1_1709716_1709021 or NZ_CP016211_1_8798448_8799242

4. guanosine:phosphate alpha-D-ribosyltransferase (rxn01548_c0), EC 2.4.2.1
   Phosphate + Guanosine <=> Ribose 1-phosphate + Guanine  (cytosol)
   Genes: NZ_CP016211_1_1709716_1709021 or NZ_CP016211_1_8798448_8799242

5. inosine:phosphate alpha-D-ribosyltransferase (rxn01358_c0), EC 2.4.2.1
   Phosphate + Inosine <=> Ribose 1-phosphate + HYXN  (cytosol)
   Genes: NZ_CP016211_1_1709716_1709021 or NZ_CP016211_1_8798448_8799242

6. Deoxyinosine:orthophosphate ribosyltransferase (rxn01985_c0), EC 2.4.2.2, 2.4.2.4
   Phosphate + Deoxyinosine <=> HYXN + deoxyribose-1-phosphate  (cytosol)
   Genes: NZ_CP016211_1_1277712_1276417 or NZ_CP016211_1_1709716_1709021 or NZ_CP016211_1_8798448_8799242

7. deoxyuridine:orthophosphate 2-deoxy-D-ribosyltransferase (rxn01799_c0), EC 2.4.2.2, 2.4.2.4
   Phosphate + Deoxyuridine <=> Uracil + deoxyribose-1-phosphate  (cytosol)
   Genes: NZ_CP016211_1_1277712_1276417 or NZ_CP016211_1_1709716_1709021 or NZ_CP016211_1_8798448_8799242

8. purine-nucleoside:phosphate ribosyltransferase (rxn01684_c0), EC 2.4.2.1
   Phosphate + Nebularine <=> Ribose 1-phosphate + Purine  (cytosol)
   Genes: NZ_CP016211_1_1709716_1709021 or NZ_CP016211_1_8798448_8799242

9. Chorismate pyruvatemutase (rxn01256_c0), EC 5.4.99.5
   Chorismate => Prephenate  (cytosol)

10. N-Ribosylnicotinamide:orthophosphate ribosyltransferase (rxn01646_c0), EC 2.4.2.1
   Phosphate + N-Ribosylnicotinamide => H+ + Nicotinamide + Ribose 1-phosphate  (cytosol)
   Genes: NZ_CP016211_1_1709716_1709021 or NZ_CP016211_1_8798448_8799242

11. Nicotinate D-ribonucleoside:orthophosphate ribosyltransferase (rxn01647_c0), EC 2.4.2.1
   Phosphate + Nicotinate D-ribonucleoside => H+ + Ribose 1-phosphate + Niacin  (cytosol)
   Genes: NZ_CP016211_1_1709716_1709021 or NZ_CP016211_1_8798448_8799242

12. Xanthosine:orthophosphate ribosyltransferase (rxn01649_c0), EC 2.4.2.1
   Phosphate + Xanthosine => Ribose 1-phosphate + XAN  (cytosol)
   Genes: NZ_CP016211_1_1709716_1709021 or NZ_CP016211_1_8798448_8799242